Tryptophan metabolism in Helicobacter macacae MIT 99 5501
Subsystem of AGORA2 Helicobacter macacae MIT 99 5501, a genome-scale metabolic model of Helicobacter macacae MIT 99 5501, version 2.01. It holds 8 reactions and 7 genes.
Reactions are grouped by the subsystem they have in other AGORA2 strains.

- chorismate + L-glutamine → anthranilate + L-glutamate + proton + Pyruvate in the cytoplasm. anthranilate synthase (EC 4.1.3.27), encoded by HMPREF2086_RS05305 and HMPREF2086_RS05295.
- anthranilate + 5-Phospho-alpha-D-ribose 1-diphosphate → Diphosphate + N-(5-Phospho-D-ribosyl)anthranilate in the cytoplasm. anthranilate phosphoribosyltransferase (EC 2.4.2.18), encoded by HMPREF2086_RS05310.
- N-(5-Phospho-D-ribosyl)anthranilate ⇌ 1-(2-Carboxyphenylamino)-1-deoxy-D-ribulose 5-phosphate in the cytoplasm. phosphoribosylanthranilate isomerase (EC 5.3.1.24), encoded by HMPREF2086_RS05320.
- 1-(2-Carboxyphenylamino)-1-deoxy-D-ribulose 5-phosphate + proton → C-(3-Indolyl)-glycerol 3-phosphate + Carbon dioxide + Water in the cytoplasm. indole-3-glycerol-phosphate synthase (EC 4.1.1.48), encoded by HMPREF2086_RS05315.
- C-(3-Indolyl)-glycerol 3-phosphate + L-serine → Glyceraldehyde 3-phosphate + Water + L-tryptophan in the cytoplasm. tryptophan synthase (indoleglycerol phosphate) (EC 4.2.1.20), encoded by HMPREF2086_RS05640 and HMPREF2086_RS05635.
- C-(3-Indolyl)-glycerol 3-phosphate ⇌ Glyceraldehyde 3-phosphate + Indole in the cytoplasm. (1S,2R)-1-C-(indol-3-yl)glycerol 3-phosphate (EC 4.2.1.20), encoded by HMPREF2086_RS05640 and HMPREF2086_RS05635.
- Indole + L-serine → Water + L-tryptophan in the cytoplasm. tryptophan synthase (indole) (EC 4.2.1.122, 4.2.1.20), encoded by HMPREF2086_RS05640 and HMPREF2086_RS05635.
- chorismate + Ammonium → anthranilate + Water + proton + Pyruvate in the cytoplasm. anthranilate synthase 2 (EC 4.1.3.27), encoded by HMPREF2086_RS05295 and HMPREF2086_RS05305.

Genes: HMPREF2086_RS05310, HMPREF2086_RS05305, HMPREF2086_RS05295, HMPREF2086_RS05315, HMPREF2086_RS05320, HMPREF2086_RS05640, HMPREF2086_RS05635